Protein biosynthesis > ribosome biogenesis > rRNA biosynthesis > post-transcriptional rRNA modification > pseudouridylation
Chlamydomonas reinhardtii, MapMan bin assignment (PLAZA 5.0)

Identifier: 17.1.1.2.2
Parent bin: Protein biosynthesis > ribosome biogenesis > rRNA biosynthesis > post-transcriptional rRNA modification
Child terms with annotated genes: Protein biosynthesis > ribosome biogenesis > rRNA biosynthesis > post-transcriptional rRNA modification > pseudouridylation > H/ACA small nucleolar ribonucleoprotein (snoRNP) rRNA pseudouridylation complex (4); Protein biosynthesis > ribosome biogenesis > rRNA biosynthesis > post-transcriptional rRNA modification > pseudouridylation > rRNA pseudouridine synthase (RsuA) (2)

Protein biosynthesis > ribosome biogenesis > rRNA biosynthesis > post-transcriptional rRNA modification > pseudouridylation > H/ACA small nucleolar ribonucleoprotein (snoRNP) rRNA pseudouridylation complex (4):
- CHLRE_03g172950v5 (uncharacterized protein)
- CHLRE_05g237700v5 (uncharacterized protein)
- CHLRE_10g467100v5 (uncharacterized protein)
- CHLRE_13g567850v5 (uncharacterized protein)

Protein biosynthesis > ribosome biogenesis > rRNA biosynthesis > post-transcriptional rRNA modification > pseudouridylation > rRNA pseudouridine synthase (RsuA) (2):
- CHLRE_02g095121v5 (uncharacterized protein)
- CHLRE_07g323550v5 (uncharacterized protein)
